One subsystem of EMBL GEMs Leifsonia rubra CMS 76R, a genome-scale metabolic model of Leifsonia rubra CMS 76R: 3 reactions and 2 genes.
The model file names no subsystems; reactions are grouped by the subsystem or pathway that their identifiers have in BiGG, VMH, KEGG or MetaCyc, so a group may be only a fragment of its pathway.

- ATP + R Mevalonate -> ADP + H+ + R 5 Phosphomevalonate in the cytosol. Mevalonate kinase  atp (EC 2.7.1.36), no gene assigned.
- ATP + R 5 Phosphomevalonate -> ADP + R 5 Diphosphomevalonate in the cytosol. Phosphomevalonate kinase (EC 2.7.4.2), encoded by WP_021808698.1.
- ATP + R 5 Diphosphomevalonate -> ADP + CO2 + Isopentenyl diphosphate + Phosphate in the cytosol. Diphosphomevalonate decarboxylase (EC 4.1.1.33), encoded by WP_021808699.1.

Subsystem: Sterol Biosynthesis